Glycerophospholipid metabolism in Mizugakiibacter sediminis skMP5 (part 2 of 2)
Subsystem of EMBL GEMs Mizugakiibacter sediminis skMP5, a genome-scale metabolic model of Mizugakiibacter sediminis skMP5. It holds 167 reactions and 19 genes.
The model file names no subsystems; reactions are grouped by the subsystem or pathway that their identifiers have in BiGG, VMH, KEGG or MetaCyc, so a group may be only a fragment of its pathway.

88. Cardiolipin hydrolase (periplasm, n-C12:0) (CLPNH120pp)
   Cardiolipin (tetradodecanoyl, n-C12:0) + H2O -> H+ + 1,2-didodecanoyl-sn-glycerol 3-phosphate + Phosphatidylglycerol (didodecanoyl, n-C12:0)  (periplasm)

89. Phospholipase A2 (phosphatidate, n-C12:0) (periplasm) (PLIPA2A120pp), EC 3.1.1.4
   H2O + 1,2-didodecanoyl-sn-glycerol 3-phosphate -> 1-dodecanoyl-sn-glycerol 3-phosphate + Dodecanoate (n-C12:0) + H+  (periplasm)
   Genes: WP_062535293.1

90. Lysophospholipase L1 (2-acylglycerophosphotidate, n-C12:0) (periplasm) (LPLIPAL1A120pp), EC 3.1.1.5
   1-dodecanoyl-sn-glycerol 3-phosphate + H2O -> Dodecanoate (n-C12:0) + Glycerol 3-phosphate + H+  (periplasm)
   Genes: WP_062534976.1

91. Phospholipase A1 (phosphatidylglycerol, n-C12:0) (periplasm) (PLIPA1G120pp)
   H2O + Phosphatidylglycerol (didodecanoyl, n-C12:0) -> 2-Acyl-sn-glycero-3-phosphoglycerol (n-C12:0) + Dodecanoate (n-C12:0) + H+  (periplasm)
   Genes: WP_062535293.1

92. Phospholipase A2 (phosphatidylglycerol, n-C12:0) (periplasm) (PLIPA2G120pp)
   H2O + Phosphatidylglycerol (didodecanoyl, n-C12:0) -> 1-Acyl-sn-glycero-3-phosphoglycerol (n-C12:0) + Dodecanoate (n-C12:0) + H+  (periplasm)
   Genes: WP_062535293.1

93. Lysophospholipase L1 (2-acylglycerophosphoglycerol, n-C12:0) (periplasm) (LPLIPAL1G120pp)
   1-Acyl-sn-glycero-3-phosphoglycerol (n-C12:0) + H2O -> Dodecanoate (n-C12:0) + Glycerophosphoglycerol + H+  (periplasm)
   Genes: WP_062534976.1

94. Glycerophosphodiester phosphodiesterase (Glycerophosphoglycerol) (GPDDA4pp), EC 3.1.4.46
   Glycerophosphoglycerol + H2O -> Glycerol + Glycerol 3-phosphate + H+  (periplasm)
   Genes: WP_062538017.1

95. Cardiolipin synthase (periplasmic, n-C14:0) (CLPNS140pp)
   2 Phosphatidylglycerol (ditetradecanoyl, n-C14:0) <-> Cardiolipin (tetratetradecanoyl, n-C14:0) + Glycerol  (periplasm)
   Genes: WP_062533887.1 or WP_062535686.1

96. Cardiolipin hydrolase (periplasm, n-C14:0) (CLPNH140pp)
   Cardiolipin (tetratetradecanoyl, n-C14:0) + H2O -> H+ + 1,2-ditetradecanoyl-sn-glycerol 3-phosphate + Phosphatidylglycerol (ditetradecanoyl, n-C14:0)  (periplasm)

97. Phosphatidate phosphatase (periplasmic, n-C14:0) (PAPA140pp)
   H2O + 1,2-ditetradecanoyl-sn-glycerol 3-phosphate -> 1,2-Diacyl-sn-glycerol (ditetradecanoyl, n-C14:0) + Phosphate  (periplasm)
   Genes: WP_062536203.1

98. Phospholipase A2 (phosphatidate, n-C14:0) (periplasm) (PLIPA2A140pp), EC 3.1.1.4
   H2O + 1,2-ditetradecanoyl-sn-glycerol 3-phosphate -> 1-tetradecanoyl-sn-glycerol 3-phosphate + H+ + Tetradecanoate (n-C14:0)  (periplasm)
   Genes: WP_062535293.1

99. Lysophospholipase L1 (2-acylglycerophosphotidate, n-C14:0) (periplasm) (LPLIPAL1A140pp), EC 3.1.1.5
   1-tetradecanoyl-sn-glycerol 3-phosphate + H2O -> Glycerol 3-phosphate + H+ + Tetradecanoate (n-C14:0)  (periplasm)
   Genes: WP_062534976.1

100. Phospholipase A1 (phosphatidylglycerol, n-C14:0) (periplasm) (PLIPA1G140pp)
   H2O + Phosphatidylglycerol (ditetradecanoyl, n-C14:0) -> 2-Acyl-sn-glycero-3-phosphoglycerol (n-C14:0) + H+ + Tetradecanoate (n-C14:0)  (periplasm)
   Genes: WP_062535293.1

101. Phospholipase A2 (phosphatidylglycerol, n-C14:0) (periplasm) (PLIPA2G140pp)
   H2O + Phosphatidylglycerol (ditetradecanoyl, n-C14:0) -> 1-Acyl-sn-glycero-3-phosphoglycerol (n-C14:0) + H+ + Tetradecanoate (n-C14:0)  (periplasm)
   Genes: WP_062535293.1

102. Lysophospholipase L1 (2-acylglycerophosphoglycerol, n-C14:0) (periplasm) (LPLIPAL1G140pp)
   1-Acyl-sn-glycero-3-phosphoglycerol (n-C14:0) + H2O -> Glycerophosphoglycerol + H+ + Tetradecanoate (n-C14:0)  (periplasm)
   Genes: WP_062534976.1

103. Cardiolipin synthase (periplasmic, n-C14:1) (CLPNS141pp)
   2 Phosphatidylglycerol (ditetradec-7-enoyl, n-C14:1) <-> Cardiolipin (tetratetradec-7-enoyl, n-C14:1) + Glycerol  (periplasm)
   Genes: WP_062533887.1 or WP_062535686.1

104. Cardiolipin hydrolase (periplasm, n-C14:1) (CLPNH141pp)
   Cardiolipin (tetratetradec-7-enoyl, n-C14:1) + H2O -> H+ + 1,2-ditetradec-7-enoyl-sn-glycerol 3-phosphate + Phosphatidylglycerol (ditetradec-7-enoyl, n-C14:1)  (periplasm)

105. Phosphatidate phosphatase (periplasmic, n-C14:1) (PAPA141pp)
   H2O + 1,2-ditetradec-7-enoyl-sn-glycerol 3-phosphate -> 1,2-Diacyl-sn-glycerol (ditetradec-7-enoyl, n-C14:1) + Phosphate  (periplasm)
   Genes: WP_062536203.1

106. Phospholipase A2 (phosphatidate, n-C14:1) (periplasm) (PLIPA2A141pp), EC 3.1.1.4
   H2O + 1,2-ditetradec-7-enoyl-sn-glycerol 3-phosphate -> 1-tetradec-7-enoyl-sn-glycerol 3-phosphate + H+ + Tetradecenoate (n-C14:1)  (periplasm)
   Genes: WP_062535293.1

107. Lysophospholipase L1 (2-acylglycerophosphotidate, n-C14:1) (periplasm) (LPLIPAL1A141pp), EC 3.1.1.5
   1-tetradec-7-enoyl-sn-glycerol 3-phosphate + H2O -> Glycerol 3-phosphate + H+ + Tetradecenoate (n-C14:1)  (periplasm)
   Genes: WP_062534976.1

108. Phospholipase A1 (phosphatidylglycerol, n-C14:1) (periplasm) (PLIPA1G141pp)
   H2O + Phosphatidylglycerol (ditetradec-7-enoyl, n-C14:1) -> 2-Acyl-sn-glycero-3-phosphoglycerol (n-C14:1) + H+ + Tetradecenoate (n-C14:1)  (periplasm)
   Genes: WP_062535293.1

109. Phospholipase A2 (phosphatidylglycerol, n-C14:1) (periplasm) (PLIPA2G141pp)
   H2O + Phosphatidylglycerol (ditetradec-7-enoyl, n-C14:1) -> 1-Acyl-sn-glycero-3-phosphoglycerol (n-C14:1) + H+ + Tetradecenoate (n-C14:1)  (periplasm)
   Genes: WP_062535293.1

110. Lysophospholipase L1 (2-acylglycerophosphoglycerol, n-C14:1) (periplasm) (LPLIPAL1G141pp)
   1-Acyl-sn-glycero-3-phosphoglycerol (n-C14:1) + H2O -> Glycerophosphoglycerol + H+ + Tetradecenoate (n-C14:1)  (periplasm)
   Genes: WP_062534976.1

111. Cardiolipin synthase (periplasmic, n-C16:0) (CLPNS160pp)
   2 Phosphatidylglycerol (dihexadecanoyl, n-C16:0) <-> Cardiolipin (tetrahexadecanoyl, n-C16:0) + Glycerol  (periplasm)
   Genes: WP_062533887.1 or WP_062535686.1

112. Cardiolipin hydrolase (periplasm, n-C16:0) (CLPNH160pp)
   Cardiolipin (tetrahexadecanoyl, n-C16:0) + H2O -> H+ + 1,2-dihexadecanoyl-sn-glycerol 3-phosphate + Phosphatidylglycerol (dihexadecanoyl, n-C16:0)  (periplasm)

113. Phospholipase A2 (phosphatidate, n-C16:0) (periplasm) (PLIPA2A160pp), EC 3.1.1.4
   H2O + 1,2-dihexadecanoyl-sn-glycerol 3-phosphate -> 1-hexadecanoyl-sn-glycerol 3-phosphate + H+ + Hexadecanoate (n-C16:0)  (periplasm)
   Genes: WP_062535293.1

114. Lysophospholipase L1 (2-acylglycerophosphotidate, n-C16:0) (periplasm) (LPLIPAL1A160pp), EC 3.1.1.5
   1-hexadecanoyl-sn-glycerol 3-phosphate + H2O -> Glycerol 3-phosphate + H+ + Hexadecanoate (n-C16:0)  (periplasm)
   Genes: WP_062534976.1

115. Phospholipase A1 (phosphatidylglycerol, n-C16:0) (periplasm) (PLIPA1G160pp)
   H2O + Phosphatidylglycerol (dihexadecanoyl, n-C16:0) -> 2-Acyl-sn-glycero-3-phosphoglycerol (n-C16:0) + H+ + Hexadecanoate (n-C16:0)  (periplasm)
   Genes: WP_062535293.1

116. Phospholipase A2 (phosphatidylglycerol, n-C16:0) (periplasm) (PLIPA2G160pp)
   H2O + Phosphatidylglycerol (dihexadecanoyl, n-C16:0) -> 1-Acyl-sn-glycero-3-phosphoglycerol (n-C16:0) + H+ + Hexadecanoate (n-C16:0)  (periplasm)
   Genes: WP_062535293.1

117. Lysophospholipase L1 (2-acylglycerophosphoglycerol, n-C16:0) (periplasm) (LPLIPAL1G160pp)
   1-Acyl-sn-glycero-3-phosphoglycerol (n-C16:0) + H2O -> Glycerophosphoglycerol + H+ + Hexadecanoate (n-C16:0)  (periplasm)
   Genes: WP_062534976.1

118. Cardiolipin synthase (periplasmic, n-C16:1) (CLPNS161pp)
   2 Phosphatidylglycerol (dihexadec-9-enoyl, n-C16:1) <-> Cardiolipin (tetrahexadec-9-enoyl, n-C16:1) + Glycerol  (periplasm)
   Genes: WP_062533887.1 or WP_062535686.1

119. Cardiolipin hydrolase (periplasm, n-C16:1) (CLPNH161pp)
   Cardiolipin (tetrahexadec-9-enoyl, n-C16:1) + H2O -> H+ + 1,2-dihexadec-9-enoyl-sn-glycerol 3-phosphate + Phosphatidylglycerol (dihexadec-9-enoyl, n-C16:1)  (periplasm)

120. Phospholipase A2 (phosphatidate, n-C16:1) (periplasm) (PLIPA2A161pp)
   H2O + 1,2-dihexadec-9-enoyl-sn-glycerol 3-phosphate -> 1-hexadec-9-enoyl-sn-glycerol 3-phosphate + H+ + Hexadecenoate (n-C16:1)  (periplasm)
   Genes: WP_062535293.1

121. Lysophospholipase L1 (2-acylglycerophosphotidate, n-C16:1) (periplasm) (LPLIPAL1A161pp)
   1-hexadec-9-enoyl-sn-glycerol 3-phosphate + H2O -> Glycerol 3-phosphate + H+ + Hexadecenoate (n-C16:1)  (periplasm)
   Genes: WP_062534976.1

122. Phospholipase A1 (phosphatidylglycerol, n-C16:1) (periplasm) (PLIPA1G161pp)
   H2O + Phosphatidylglycerol (dihexadec-9-enoyl, n-C16:1) -> 2-Acyl-sn-glycero-3-phosphoglycerol (n-C16:1) + H+ + Hexadecenoate (n-C16:1)  (periplasm)
   Genes: WP_062535293.1

123. Phospholipase A2 (phosphatidylglycerol, n-C16:1) (periplasm) (PLIPA2G161pp)
   H2O + Phosphatidylglycerol (dihexadec-9-enoyl, n-C16:1) -> 1-Acyl-sn-glycero-3-phosphoglycerol (n-C16:1) + H+ + Hexadecenoate (n-C16:1)  (periplasm)
   Genes: WP_062535293.1

124. Lysophospholipase L1 (2-acylglycerophosphoglycerol, n-C16:1) (periplasm) (LPLIPAL1G161pp)
   1-Acyl-sn-glycero-3-phosphoglycerol (n-C16:1) + H2O -> Glycerophosphoglycerol + H+ + Hexadecenoate (n-C16:1)  (periplasm)
   Genes: WP_062534976.1

125. Cardiolipin synthase (periplasmic, n-C18:0) (CLPNS180pp)
   2 Phosphatidylglycerol (dioctadecanoyl, n-C18:0) <-> Cardiolipin (tetraoctadecanoyl, n-C18:0) + Glycerol  (periplasm)
   Genes: WP_062533887.1 or WP_062535686.1

126. Cardiolipin hydrolase (periplasm, n-C18:0) (CLPNH180pp)
   Cardiolipin (tetraoctadecanoyl, n-C18:0) + H2O -> H+ + 1,2-dioctadecanoyl-sn-glycerol 3-phosphate + Phosphatidylglycerol (dioctadecanoyl, n-C18:0)  (periplasm)

127. Phospholipase A2 (phosphatidate, n-C18:0) (periplasm) (PLIPA2A180pp), EC 3.1.1.4
   H2O + 1,2-dioctadecanoyl-sn-glycerol 3-phosphate -> 1-octadecanoyl-sn-glycerol 3-phosphate + H+ + Octadecanoate (n-C18:0)  (periplasm)
   Genes: WP_062535293.1

128. Lysophospholipase L1 (2-acylglycerophosphotidate, n-C18:0) (periplasm) (LPLIPAL1A180pp), EC 3.1.1.5
   1-octadecanoyl-sn-glycerol 3-phosphate + H2O -> Glycerol 3-phosphate + H+ + Octadecanoate (n-C18:0)  (periplasm)
   Genes: WP_062534976.1

129. Phospholipase A1 (phosphatidylglycerol, n-C18:0) (periplasm) (PLIPA1G180pp)
   H2O + Phosphatidylglycerol (dioctadecanoyl, n-C18:0) -> 2-Acyl-sn-glycero-3-phosphoglycerol (n-C18:0) + H+ + Octadecanoate (n-C18:0)  (periplasm)
   Genes: WP_062535293.1

130. Phospholipase A2 (phosphatidylglycerol, n-C18:0) (periplasm) (PLIPA2G180pp)
   H2O + Phosphatidylglycerol (dioctadecanoyl, n-C18:0) -> 1-Acyl-sn-glycero-3-phosphoglycerol (n-C18:0) + H+ + Octadecanoate (n-C18:0)  (periplasm)
   Genes: WP_062535293.1

131. Lysophospholipase L1 (2-acylglycerophosphoglycerol, n-C18:0) (periplasm) (LPLIPAL1G180pp)
   1-Acyl-sn-glycero-3-phosphoglycerol (n-C18:0) + H2O -> Glycerophosphoglycerol + H+ + Octadecanoate (n-C18:0)  (periplasm)
   Genes: WP_062534976.1

132. Cardiolipin synthase (periplasmic, n-C18:1) (CLPNS181pp)
   2 Phosphatidylglycerol (dioctadec-11-enoyl, n-C18:1) <-> Cardiolipin (tetraoctadec-11-enoyl, n-C18:1) + Glycerol  (periplasm)
   Genes: WP_062533887.1 or WP_062535686.1

133. Cardiolipin hydrolase (periplasm, n-C18:1) (CLPNH181pp)
   Cardiolipin (tetraoctadec-11-enoyl, n-C18:1) + H2O -> H+ + 1,2-dioctadec-11-enoyl-sn-glycerol 3-phosphate + Phosphatidylglycerol (dioctadec-11-enoyl, n-C18:1)  (periplasm)

134. Phospholipase A2 (phosphatidate, n-C18:1) (periplasm) (PLIPA2A181pp)
   H2O + 1,2-dioctadec-11-enoyl-sn-glycerol 3-phosphate -> 1-octadec-11-enoyl-sn-glycerol 3-phosphate + H+ + Octadecenoate (n-C18:1)  (periplasm)
   Genes: WP_062535293.1

135. Lysophospholipase L1 (2-acylglycerophosphotidate, n-C18:1) (periplasm) (LPLIPAL1A181pp)
   1-octadec-11-enoyl-sn-glycerol 3-phosphate + H2O -> Glycerol 3-phosphate + H+ + Octadecenoate (n-C18:1)  (periplasm)
   Genes: WP_062534976.1

136. Phospholipase A1 (phosphatidylglycerol, n-C18:1) (periplasm) (PLIPA1G181pp)
   H2O + Phosphatidylglycerol (dioctadec-11-enoyl, n-C18:1) -> 2-Acyl-sn-glycero-3-phosphoglycerol (n-C18:1) + H+ + Octadecenoate (n-C18:1)  (periplasm)
   Genes: WP_062535293.1

137. Phospholipase A2 (phosphatidylglycerol, n-C18:1) (periplasm) (PLIPA2G181pp)
   H2O + Phosphatidylglycerol (dioctadec-11-enoyl, n-C18:1) -> 1-Acyl-sn-glycero-3-phosphoglycerol (n-C18:1) + H+ + Octadecenoate (n-C18:1)  (periplasm)
   Genes: WP_062535293.1

138. Lysophospholipase L1 (2-acylglycerophosphoglycerol, n-C18:1) (periplasm) (LPLIPAL1G181pp)
   1-Acyl-sn-glycero-3-phosphoglycerol (n-C18:1) + H2O -> Glycerophosphoglycerol + H+ + Octadecenoate (n-C18:1)  (periplasm)
   Genes: WP_062534976.1

139. Phosphatidylglycerol phosphate phosphatase (periplasm, n-C14:0) (PGPP140pp)
   H2O + Phosphatidylglycerophosphate (ditetradecanoyl, n-C14:0) -> Phosphatidylglycerol (ditetradecanoyl, n-C14:0) + Phosphate  (periplasm)
   Genes: WP_062536203.1 or WP_062537704.1

140. Phosphatidylglycerol phosphate phosphatase (periplasm, n-C14:1) (PGPP141pp)
   H2O + Phosphatidylglycerophosphate (ditetradec-7-enoyl, n-C14:1) -> Phosphatidylglycerol (ditetradec-7-enoyl, n-C14:1) + Phosphate  (periplasm)
   Genes: WP_062536203.1 or WP_062537704.1

141. Phosphatidylglycerol phosphate phosphatase (periplasm, n-C16:0) (PGPP160pp), EC 3.1.3.27
   H2O + Phosphatidylglycerophosphate (dihexadecanoyl, n-C16:0) -> Phosphatidylglycerol (dihexadecanoyl, n-C16:0) + Phosphate  (periplasm)
   Genes: WP_062536203.1 or WP_062537704.1

142. Phosphatidylglycerol phosphate phosphatase (periplasm, n-C16:1) (PGPP161pp), EC 3.1.3.27
   H2O + Phosphatidylglycerophosphate (dihexadec-9-enoyl, n-C16:1) -> Phosphatidylglycerol (dihexadec-9-enoyl, n-C16:1) + Phosphate  (periplasm)
   Genes: WP_062536203.1 or WP_062537704.1

143. Phosphatidylglycerol phosphate phosphatase (periplasm, n-C18:0) (PGPP180pp), EC 3.1.3.27
   H2O + Phosphatidylglycerophosphate (dioctadecanoyl, n-C18:0) -> Phosphatidylglycerol (dioctadecanoyl, n-C18:0) + Phosphate  (periplasm)
   Genes: WP_062536203.1 or WP_062537704.1

144. Phosphatidylglycerol phosphate phosphatase (periplasm, n-C18:1) (PGPP181pp), EC 3.1.3.27
   H2O + Phosphatidylglycerophosphate (dioctadec-11-enoyl, n-C18:1) -> Phosphatidylglycerol (dioctadec-11-enoyl, n-C18:1) + Phosphate  (periplasm)
   Genes: WP_062536203.1 or WP_062537704.1

145. Phospholipase A1 (phosphatidylethanolamine, n-C12:0) (periplasm) (PLIPA1E120pp)
   H2O + Phosphatidylethanolamine (didodecanoyl, n-C12:0) -> 2-Acyl-sn-glycero-3-phosphoethanolamine (n-C12:0) + Dodecanoate (n-C12:0) + H+  (periplasm)
   Genes: WP_062535293.1

146. Phospholipase A1 (phosphatidylethanolamine, n-C14:0) (periplasm) (PLIPA1E140pp)
   H2O + Phosphatidylethanolamine (ditetradecanoyl, n-C14:0) -> 2-Acyl-sn-glycero-3-phosphoethanolamine (n-C14:0) + H+ + Tetradecanoate (n-C14:0)  (periplasm)
   Genes: WP_062535293.1

147. Phospholipase A1 (phosphatidylethanolamine, n-C14:1) (periplasm) (PLIPA1E141pp)
   H2O + Phosphatidylethanolamine (ditetradec-7-enoyl, n-C14:1) -> 2-Acyl-sn-glycero-3-phosphoethanolamine (n-C14:1) + H+ + Tetradecenoate (n-C14:1)  (periplasm)
   Genes: WP_062535293.1

148. Phospholipase A1 (phosphatidylethanolamine, n-C16:0) (periplasm) (PLIPA1E160pp), EC 3.1.1.32
   H2O + Phosphatidylethanolamine (dihexadecanoyl, n-C16:0) -> 2-Acyl-sn-glycero-3-phosphoethanolamine (n-C16:0) + H+ + Hexadecanoate (n-C16:0)  (periplasm)
   Genes: WP_062535293.1

149. Phospholipase A1 (phosphatidylethanolamine, n-C16:1) (periplasm) (PLIPA1E161pp)
   H2O + Phosphatidylethanolamine (dihexadec-9enoyl, n-C16:1) -> 2-Acyl-sn-glycero-3-phosphoethanolamine (n-C16:1) + H+ + Hexadecenoate (n-C16:1)  (periplasm)
   Genes: WP_062535293.1

150. Phospholipase A1 (phosphatidylethanolamine, n-C18:0) (periplasm) (PLIPA1E180pp), EC 3.1.1.32
   H2O + Phosphatidylethanolamine (dioctadecanoyl, n-C18:0) -> 2-Acyl-sn-glycero-3-phosphoethanolamine (n-C18:0) + H+ + Octadecanoate (n-C18:0)  (periplasm)
   Genes: WP_062535293.1

151. Phospholipase A1 (phosphatidylethanolamine, n-C18:1) (periplasm) (PLIPA1E181pp)
   H2O + Phosphatidylethanolamine (dioctadec-11-enoyl, n-C18:1) -> 2-Acyl-sn-glycero-3-phosphoethanolamine (n-C18:1) + H+ + Octadecenoate (n-C18:1)  (periplasm)
   Genes: WP_062535293.1

152. Phospholipase A2 (phosphatidylethanolamine, n-C12:0) (periplasm) (PLIPA2E120pp)
   H2O + Phosphatidylethanolamine (didodecanoyl, n-C12:0) -> 1-Acyl-sn-glycero-3-phosphoethanolamine (n-C12:0) + Dodecanoate (n-C12:0) + H+  (periplasm)
   Genes: WP_062535293.1

153. Lysophospholipase L1 (2-acylglycerophosphoethanolamine, n-C12:0) (periplasm) (LPLIPAL1E120pp)
   1-Acyl-sn-glycero-3-phosphoethanolamine (n-C12:0) + H2O -> Dodecanoate (n-C12:0) + Sn-Glycero-3-phosphoethanolamine + H+  (periplasm)
   Genes: WP_062534976.1

154. Glycerophosphodiester phosphodiesterase (Glycerophosphoethanolamine) (GPDDA2pp), EC 3.1.4.46
   Sn-Glycero-3-phosphoethanolamine + H2O -> Ethanolamine + Glycerol 3-phosphate + H+  (periplasm)
   Genes: WP_062538017.1

155. Phospholipase A2 (phosphatidylethanolamine, n-C14:0) (periplasm) (PLIPA2E140pp)
   H2O + Phosphatidylethanolamine (ditetradecanoyl, n-C14:0) -> 1-Acyl-sn-glycero-3-phosphoethanolamine (n-C14:0) + H+ + Tetradecanoate (n-C14:0)  (periplasm)
   Genes: WP_062535293.1

156. Lysophospholipase L1 (2-acylglycerophosphoethanolamine, n-C14:0) (periplasm) (LPLIPAL1E140pp)
   1-Acyl-sn-glycero-3-phosphoethanolamine (n-C14:0) + H2O -> Sn-Glycero-3-phosphoethanolamine + H+ + Tetradecanoate (n-C14:0)  (periplasm)
   Genes: WP_062534976.1

157. Phospholipase A2 (phosphatidylethanolamine, n-C14:1) (periplasm) (PLIPA2E141pp)
   H2O + Phosphatidylethanolamine (ditetradec-7-enoyl, n-C14:1) -> 1-Acyl-sn-glycero-3-phosphoethanolamine (n-C14:1) + H+ + Tetradecenoate (n-C14:1)  (periplasm)
   Genes: WP_062535293.1

158. Lysophospholipase L1 (2-acylglycerophosphoethanolamine, n-C14:1) (periplasm) (LPLIPAL1E141pp)
   1-Acyl-sn-glycero-3-phosphoethanolamine (n-C14:1) + H2O -> Sn-Glycero-3-phosphoethanolamine + H+ + Tetradecenoate (n-C14:1)  (periplasm)
   Genes: WP_062534976.1

159. Phospholipase A2 (phosphatidylethanolamine, n-C16:0) (periplasm) (PLIPA2E160pp)
   H2O + Phosphatidylethanolamine (dihexadecanoyl, n-C16:0) -> 1-Acyl-sn-glycero-3-phosphoethanolamine (n-C16:0) + H+ + Hexadecanoate (n-C16:0)  (periplasm)
   Genes: WP_062535293.1

160. Lysophospholipase L1 (2-acylglycerophosphoethanolamine, n-C16:0) (periplasm) (LPLIPAL1E160pp)
   1-Acyl-sn-glycero-3-phosphoethanolamine (n-C16:0) + H2O -> Sn-Glycero-3-phosphoethanolamine + H+ + Hexadecanoate (n-C16:0)  (periplasm)
   Genes: WP_062534976.1

161. Phospholipase A2 (phosphatidylethanolamine, n-C16:1) (periplasm) (PLIPA2E161pp)
   H2O + Phosphatidylethanolamine (dihexadec-9enoyl, n-C16:1) -> 1-Acyl-sn-glycero-3-phosphoethanolamine (n-C16:1) + H+ + Hexadecenoate (n-C16:1)  (periplasm)
   Genes: WP_062535293.1

162. Lysophospholipase L1 (2-acylglycerophosphoethanolamine, n-C16:1) (periplasm) (LPLIPAL1E161pp)
   1-Acyl-sn-glycero-3-phosphoethanolamine (n-C16:1) + H2O -> Sn-Glycero-3-phosphoethanolamine + H+ + Hexadecenoate (n-C16:1)  (periplasm)
   Genes: WP_062534976.1

163. Phospholipase A2 (phosphatidylethanolamine, n-C18:0) (periplasm) (PLIPA2E180pp)
   H2O + Phosphatidylethanolamine (dioctadecanoyl, n-C18:0) -> 1-Acyl-sn-glycero-3-phosphoethanolamine (n-C18:0) + H+ + Octadecanoate (n-C18:0)  (periplasm)
   Genes: WP_062535293.1

164. Lysophospholipase L1 (2-acylglycerophosphoethanolamine, n-C18:0) (periplasm) (LPLIPAL1E180pp)
   1-Acyl-sn-glycero-3-phosphoethanolamine (n-C18:0) + H2O -> Sn-Glycero-3-phosphoethanolamine + H+ + Octadecanoate (n-C18:0)  (periplasm)
   Genes: WP_062534976.1

165. Phospholipase A2 (phosphatidylethanolamine, n-C18:1) (periplasm) (PLIPA2E181pp)
   H2O + Phosphatidylethanolamine (dioctadec-11-enoyl, n-C18:1) -> 1-Acyl-sn-glycero-3-phosphoethanolamine (n-C18:1) + H+ + Octadecenoate (n-C18:1)  (periplasm)
   Genes: WP_062535293.1

166. Lysophospholipase L1 (2-acylglycerophosphoethanolamine, n-C18:1) (periplasm) (LPLIPAL1E181pp)
   1-Acyl-sn-glycero-3-phosphoethanolamine (n-C18:1) + H2O -> Sn-Glycero-3-phosphoethanolamine + H+ + Octadecenoate (n-C18:1)  (periplasm)
   Genes: WP_062534976.1

167. Sulfite reductase (SO3R)
   5 H+ + 3 NADH + Sulfite -> 3 H2O + Hydrogen sulfide + 3 NAD+  (cytosol)